One subsystem of AGORA2 Klebsiella aerogenes G7, a genome-scale metabolic model of Klebsiella aerogenes G7, version 2.01: 70 reactions and 45 genes.
Reactions are grouped by the subsystem they have in other AGORA2 strains.

reaction | equation | compartment | EC | gene rule | PMID
2,3-Cyclic UMP 3-nucleotidohydrolase | 2,3-cyclic UMP(1-) + Water => 3-UMP(2-) + proton | cytoplasm | 3.1.4.16 | Klebsiella_aerogenes_G7__.RAST.CDS.3551 | -
2,3-Cyclic CMP 3-nucleotidohydrolase | 2,3-Cyclic CMP + Water => 3-cmp + proton | cytoplasm | 3.1.4.16 | Klebsiella_aerogenes_G7__.RAST.CDS.3551 | -
2,3-Cyclic AMP 3-nucleotidohydrolase | 2,3-Cyclic AMP + Water => 3-AMP(2-) + proton | cytoplasm | 3.1.4.16 | Klebsiella_aerogenes_G7__.RAST.CDS.3551 | -
2,3-Cyclic GMP 3-nucleotidohydrolase | 2,3-Cyclic GMP + Water => 3-GMP + proton | cytoplasm | 3.1.4.16 | Klebsiella_aerogenes_G7__.RAST.CDS.3551 | -
Adenylate Kinase | AMP + ATP <=> 2 ADP | cytoplasm | 2.7.4.3 | Klebsiella_aerogenes_G7__.RAST.CDS.2802 | -
Adenylate Cyclase | ATP => 3,5-cyclic AMP(1-) + Diphosphate | cytoplasm | 4.6.1.1 | Klebsiella_aerogenes_G7__.RAST.CDS.4671 or Klebsiella_aerogenes_G7__.RAST.CDS.3920 or Klebsiella_aerogenes_G7__.RAST.CDS.3920 or Klebsiella_aerogenes_G7__.RAST.CDS.4671 | -
ADPribose Diphosphatase | ADPribose + Water => AMP + 2 proton + alpha-D-Ribose 5-phosphate | cytoplasm | 3.6.1.13 | Klebsiella_aerogenes_G7__.RAST.CDS.4083 or Klebsiella_aerogenes_G7__.RAST.CDS.4683 | -
AMP nucleosidase | AMP + Water => Adenine + alpha-D-Ribose 5-phosphate | cytoplasm | 3.2.2.4 | Klebsiella_aerogenes_G7__.RAST.CDS.630 | -
adenine deaminase | Adenine + Water + proton => Hypoxanthine + Ammonium | cytoplasm | 3.5.4.2 | Klebsiella_aerogenes_G7__.RAST.CDS.362 | -
hypoxanthine dehydrogenase | Water + Hypoxanthine + Nicotinamide adenine dinucleotide => proton + Nicotinamide adenine dinucleotide - reduced + Xanthine | cytoplasm | 1.17.1.4 | Klebsiella_aerogenes_G7__.RAST.CDS.1798 or Klebsiella_aerogenes_G7__.RAST.CDS.1797 | -
Purine-Nucleoside Phosphorylase (Xanthosine) | hydrogenphosphate + xanthosine <=> alpha-D-Ribose 1-phosphate + Xanthine | cytoplasm | 2.4.2.-, 2.4.2.1 | Klebsiella_aerogenes_G7__.RAST.CDS.3289 or Klebsiella_aerogenes_G7__.RAST.CDS.1858 | -
Purine-Nucleoside Phosphorylase (Adenosine) | Adenosine + hydrogenphosphate <=> Adenine + alpha-D-Ribose 1-phosphate | cytoplasm | 2.4.2.1 | Klebsiella_aerogenes_G7__.RAST.CDS.1858 or Klebsiella_aerogenes_G7__.RAST.CDS.3289 | -
Ap4A hydrolase | P(1),P(4)-bis(5-adenosyl) tetraphosphate(4-) + Water => 2 ADP + 2 proton | cytoplasm | 3.6.1.41 | Klebsiella_aerogenes_G7__.RAST.CDS.3201 | -
3, 5-Bisphosphate Nucleotidase | Water + adenosine 3,5-bismonophosphate(4-) => AMP + hydrogenphosphate | cytoplasm | 3.1.3.7, 3.1.3.97 | Klebsiella_aerogenes_G7__.RAST.CDS.3550 | -
ATPcytidine 5-Phosphotransferase | ATP + Cytidine => ADP + CMP + proton | cytoplasm | 2.7.1.213, 2.7.1.48 | Klebsiella_aerogenes_G7__.RAST.CDS.393 | -
cytidine kinase (GTP) | Cytidine + GTP => CMP + GDP + proton | cytoplasm | 2.7.1.213, 2.7.1.48 | Klebsiella_aerogenes_G7__.RAST.CDS.393 | -
Cytidylate Kinase (CMP) | ATP + CMP <=> ADP + CDP | cytoplasm | 2.7.4.14, 2.7.4.25 | Klebsiella_aerogenes_G7__.RAST.CDS.2371 | -
Nucleoside-Diphosphate Kinase (ATP:CDP) | ATP + CDP <=> ADP + CTP | cytoplasm | 2.7.4.6 | Klebsiella_aerogenes_G7__.RAST.CDS.3 | -
dCTP deaminase | CTP + Water + proton => Ammonium + UTP | cytoplasm | 3.5.4.13 | Klebsiella_aerogenes_G7__.RAST.CDS.394 | -
CTP Synthase (NH3) | ATP + Ammonium + UTP => ADP + CTP + 2 proton + hydrogenphosphate | cytoplasm | 6.3.4.2 | Klebsiella_aerogenes_G7__.RAST.CDS.5007 or Klebsiella_aerogenes_G7__.RAST.CDS.947 | -
ribonucleoside-triphosphate reductase (CTP) | CTP + Reduced thioredoxin => dCTP + Water + Oxidized thioredoxin | cytoplasm | 1.17.4.2 | Klebsiella_aerogenes_G7__.RAST.CDS.3520 | -
dCTP deaminase | dCTP + Water + proton => dUTP + Ammonium | cytoplasm | 3.5.4.13 | Klebsiella_aerogenes_G7__.RAST.CDS.394 | -
Nucleoside-Diphosphate Kinase (ATP:dUDP) | ATP + dUDP <=> ADP + dUTP | cytoplasm | 2.7.4.6 | Klebsiella_aerogenes_G7__.RAST.CDS.3 | -
Nucleoside-Diphosphate Kinase (ATP:dCDP) | ATP + dCDP <=> ADP + dCTP | cytoplasm | 2.7.4.6 | Klebsiella_aerogenes_G7__.RAST.CDS.3 | -
UTPcytidine 5-phosphotransferase | Cytidine + UTP => CMP + proton + UDP | cytoplasm | 2.7.1.48 | Klebsiella_aerogenes_G7__.RAST.CDS.393 | -
Nucleoside-Diphosphate Kinase (ATP:UDP) | ATP + UDP <=> ADP + UTP | cytoplasm | 2.7.4.6 | Klebsiella_aerogenes_G7__.RAST.CDS.3 | -
ribonucleoside-triphosphate reductase (UTP) | Reduced thioredoxin + UTP => dUTP + Water + Oxidized thioredoxin | cytoplasm | 1.17.4.2 | Klebsiella_aerogenes_G7__.RAST.CDS.3520 | -
Ribonucleoside-Diphosphate Reductase (CDP) | CDP + Reduced thioredoxin => dCDP + Water + Oxidized thioredoxin | cytoplasm | 1.17.4.1 | Klebsiella_aerogenes_G7__.RAST.CDS.201 or (Klebsiella_aerogenes_G7__.RAST.CDS.5116 and Klebsiella_aerogenes_G7__.RAST.CDS.5114 and Klebsiella_aerogenes_G7__.RAST.CDS.5115) or Klebsiella_aerogenes_G7__.RAST.CDS.202 | -
Cytidylate Kinase (dCMP) | ATP + dCMP <=> ADP + dCDP | cytoplasm | 2.7.4.13, 2.7.4.14, 2.7.4.25 | Klebsiella_aerogenes_G7__.RAST.CDS.2371 | -
Deoxyguanylate Kinase (dGMP:ATP) | ATP + dGMP <=> ADP + dGDP | cytoplasm | 2.7.4.12, 2.7.4.13, 2.7.4.8 | Klebsiella_aerogenes_G7__.RAST.CDS.3663 or Klebsiella_aerogenes_G7__.RAST.CDS.4126 | -
Nucleoside-Diphosphate Kinase (ATP:dGDP) | ATP + dGDP <=> ADP + dGTP | cytoplasm | 2.7.4.6 | Klebsiella_aerogenes_G7__.RAST.CDS.3 | -
Nucleoside triphosphate tripolyhydrolase | dGTP + Water => Deoxyguanosine + triphosphate(5-) | cytoplasm | 3.1.5.1 | Klebsiella_aerogenes_G7__.RAST.CDS.3081 | -
adenylate kinase (Inorganic triphosphate) | AMP + triphosphate(5-) <=> ADP + Diphosphate | cytoplasm | 2.7.4.3 | Klebsiella_aerogenes_G7__.RAST.CDS.2802 | -
Deoxyuridine Kinase (ATP:Deoxyuridine) | ATP + Deoxyuridine => ADP + dUMP + proton | cytoplasm | 2.7.1.145, 2.7.1.21 | Klebsiella_aerogenes_G7__.RAST.CDS.1958 | -
Thymidylate Synthase | dUMP + 5,10-Methylenetetrahydrofolate => 7,8-Dihydrofolate + dTMP | cytoplasm | 2.1.1.45 | Klebsiella_aerogenes_G7__.RAST.CDS.4970 | -
DTMP Kinase | ATP + dTMP => ADP + dTDP | cytoplasm | 2.7.4.12, 2.7.4.13, 2.7.4.9 | Klebsiella_aerogenes_G7__.RAST.CDS.2072 | -
Nucleoside-Diphosphate Kinase (ATP:dTDP) | ATP + dTDP <=> ADP + dTTP | cytoplasm | 2.7.4.6 | Klebsiella_aerogenes_G7__.RAST.CDS.3 | -
Deoxyuridine Phosphorylase | Deoxyuridine + hydrogenphosphate <=> 2-Deoxy-D-ribose 1-phosphate + uracil | cytoplasm | 2.4.2.1, 2.4.2.2, 2.4.2.3, 2.4.2.4 | Klebsiella_aerogenes_G7__.RAST.CDS.3289 or Klebsiella_aerogenes_G7__.RAST.CDS.1858 | -
guanosine-5-triphosphate,3-diphosphate diphosphatase | Guanosine 3-diphosphate 5-triphosphate + Water => proton + hydrogenphosphate + Guanosine 3,5-bis(diphosphate) | cytoplasm | 3.6.1.40 | Klebsiella_aerogenes_G7__.RAST.CDS.3942 | -
guanosine-3,5-bis(diphosphate) 3-diphosphatase | Water + Guanosine 3,5-bis(diphosphate) => GDP + Diphosphate | cytoplasm | 3.1.7.2 | Klebsiella_aerogenes_G7__.RAST.CDS.4124 | -
Inosine hydrolase | Water + Inosine => Hypoxanthine + D-ribose | cytoplasm | 3.2.2.8 | Klebsiella_aerogenes_G7__.RAST.CDS.3233 | -
Nucleoside-Diphosphate Kinase (ATP:GDP) | ATP + GDP <=> ADP + GTP | cytoplasm | 2.7.4.6 | Klebsiella_aerogenes_G7__.RAST.CDS.3 | -
5-Nucleotidase (dAMP) | dAMP(2-) + Water => 2-deoxyadenosine + hydrogenphosphate | cytoplasm | 3.1.3.5, 3.1.3.89 | Klebsiella_aerogenes_G7__.RAST.CDS.2797 | -
Deoxyadenosine Deaminase | 2-deoxyadenosine + Water + proton => Deoxyinosine + Ammonium | cytoplasm | 3.5.4.4 | Klebsiella_aerogenes_G7__.RAST.CDS.1722 | -
5-Nucleotidase (AMP) | AMP + Water => Adenosine + hydrogenphosphate | cytoplasm | 3.1.3.5 | Klebsiella_aerogenes_G7__.RAST.CDS.2797 | -
5-Nucleotidase (dGMP) | dGMP + Water => Deoxyguanosine + hydrogenphosphate | cytoplasm | 3.1.3.5, 3.1.3.89 | Klebsiella_aerogenes_G7__.RAST.CDS.2797 | -
Ribonucleoside-Diphosphate Reductase (ADP) | ADP + Reduced thioredoxin => dADP + Water + Oxidized thioredoxin | cytoplasm | 1.17.4.1 | Klebsiella_aerogenes_G7__.RAST.CDS.201 or (Klebsiella_aerogenes_G7__.RAST.CDS.5116 and Klebsiella_aerogenes_G7__.RAST.CDS.5115 and Klebsiella_aerogenes_G7__.RAST.CDS.5114) or Klebsiella_aerogenes_G7__.RAST.CDS.202 | -
guanylate kinase (GMPdATP) | dATP + GMP <=> dADP + GDP | cytoplasm | 2.7.4.8 | Klebsiella_aerogenes_G7__.RAST.CDS.4126 or Klebsiella_aerogenes_G7__.RAST.CDS.3663 | -
Nucleoside-Diphosphate Kinase (ATP:dADP) | ATP + dADP <=> ADP + dATP | cytoplasm | 2.7.4.6 | Klebsiella_aerogenes_G7__.RAST.CDS.3 | -
ATP:AMP Phosphotransferase Ec:2.7.4.11 | ATP + dAMP(2-) <=> ADP + dADP | cytoplasm | 2.7.4.11 | Klebsiella_aerogenes_G7__.RAST.CDS.2802 | -
Ribonucleoside-Diphosphate Reductase (GDP) | GDP + Reduced thioredoxin => dGDP + Water + Oxidized thioredoxin | cytoplasm | 1.17.4.1 | Klebsiella_aerogenes_G7__.RAST.CDS.201 or (Klebsiella_aerogenes_G7__.RAST.CDS.5116 and Klebsiella_aerogenes_G7__.RAST.CDS.5114 and Klebsiella_aerogenes_G7__.RAST.CDS.5115) or Klebsiella_aerogenes_G7__.RAST.CDS.202 | -
Ribonucleoside-Diphosphate Reductase (UDP) | Reduced thioredoxin + UDP => dUDP + Water + Oxidized thioredoxin | cytoplasm | 1.17.4.1 | Klebsiella_aerogenes_G7__.RAST.CDS.201 or (Klebsiella_aerogenes_G7__.RAST.CDS.5116 and Klebsiella_aerogenes_G7__.RAST.CDS.5114 and Klebsiella_aerogenes_G7__.RAST.CDS.5115) or Klebsiella_aerogenes_G7__.RAST.CDS.202 | -
ribonucleoside-triphosphate reductase (ATP) | ATP + Reduced thioredoxin => dATP + Water + Oxidized thioredoxin | cytoplasm | 1.17.4.2 | Klebsiella_aerogenes_G7__.RAST.CDS.3520 | -
ribonucleoside-triphosphate reductase (GTP) | GTP + Reduced thioredoxin => dGTP + Water + Oxidized thioredoxin | cytoplasm | 1.17.4.2 | Klebsiella_aerogenes_G7__.RAST.CDS.3520 | -
Sulfate Adenylyltransferase | ATP + proton + sulfate => 5-adenylyl sulfate(2-) + Diphosphate | cytoplasm | 2.7.7.4 | Klebsiella_aerogenes_G7__.RAST.CDS.5019 or Klebsiella_aerogenes_G7__.RAST.CDS.5020 | -
Adenylyl-Sulfate Kinase | 5-adenylyl sulfate(2-) + ATP => ADP + proton + Phosphoadenosine phosphosulfate | cytoplasm | 2.7.1.25 | Klebsiella_aerogenes_G7__.RAST.CDS.5021 | -
Thymidine Kinase (ATP:Thymidine) | ATP + Thymidine => ADP + dTMP + proton | cytoplasm | 2.7.1.145, 2.7.1.21 | Klebsiella_aerogenes_G7__.RAST.CDS.1958 | -
UMP Kinase | ATP + UMP <=> ADP + UDP | cytoplasm | 2.7.4.14, 2.7.4.22, 2.7.4.4 | - | -
Adenylosuccinate Synthase | L-aspartate + GTP + IMP => N6-(1,2-Dicarboxyethyl)-AMP + GDP + 2 proton + hydrogenphosphate | cytoplasm | 6.3.4.4 | Klebsiella_aerogenes_G7__.RAST.CDS.3585 | -
ITPcytidine 5-phosphotransferase | Cytidine + ITP(3-) => CMP + proton + IDP(3-) | cytoplasm | 2.7.4.14 | Klebsiella_aerogenes_G7__.RAST.CDS.2371 | -
Nucleoside-Diphosphate Kinase (ATP:IDP) | ATP + IDP(3-) <=> ADP + ITP(3-) | cytoplasm | 2.7.4.6 | Klebsiella_aerogenes_G7__.RAST.CDS.3 | -
Guanylate Kinase (GMP:ATP) | ATP + GMP <=> ADP + GDP | cytoplasm | 2.7.4.8 | Klebsiella_aerogenes_G7__.RAST.CDS.3663 or Klebsiella_aerogenes_G7__.RAST.CDS.4126 | -
GMP Reductase | GMP + 2 proton + Nicotinamide adenine dinucleotide phosphate - reduced => IMP + Nicotinamide adenine dinucleotide phosphate + Ammonium | cytoplasm | 1.7.1.7 | Klebsiella_aerogenes_G7__.RAST.CDS.3139 | -
IMP Dehydrogenase | Water + IMP + Nicotinamide adenine dinucleotide => proton + Nicotinamide adenine dinucleotide - reduced + Xanthosine 5-phosphate | cytoplasm | 1.1.1.205 | Klebsiella_aerogenes_G7__.RAST.CDS.15 | -
GMP Synthase | ATP + L-glutamine + Water + Xanthosine 5-phosphate => AMP + L-glutamate + GMP + 2 proton + Diphosphate | cytoplasm | 6.3.5.2 | Klebsiella_aerogenes_G7__.RAST.CDS.16 | -
5-Nucleotidase (GMP) | GMP + Water => Guanosine + hydrogenphosphate | cytoplasm | 3.1.3.5 | Klebsiella_aerogenes_G7__.RAST.CDS.2797 | -
Guanosine ribohydrolase | Guanosine + Water => Guanine + D-ribose | cytoplasm | 3.2.2.1 | Klebsiella_aerogenes_G7__.RAST.CDS.3233 | -
guanosine kinase | ATP + Guanosine => ADP + GMP + proton | cytoplasm | 2.7.1.73 | Klebsiella_aerogenes_G7__.RAST.CDS.2800 | -
5-Nucleotidase (XMP) | Water + Xanthosine 5-phosphate => hydrogenphosphate + xanthosine | cytoplasm | 3.1.3.5 | Klebsiella_aerogenes_G7__.RAST.CDS.2797 | -
Xanthosine hydrolase | Water + xanthosine => D-ribose + Xanthine | cytoplasm | 3.2.2.8 | Klebsiella_aerogenes_G7__.RAST.CDS.3233 | -

Subsystem: Nucleotide interconversion